A KEGG organism pathway
Organism: Synechococcus sp. CB0101 (Prokaryotes > Bacteria > Cyanobacteriota > Synechococcus)
Projected from a reference pathway through KEGG orthologs, so not all of it need apply to this organism.

Reaction sequence 1:
Step 1: Glycerone phosphate <=> D-Glyceraldehyde 3-phosphate. D-Glyceraldehyde 3-phosphate <=> Glycerone phosphate (R01015, EC 5.3.1.1). Catalysed by triosephosphate isomerase (TIM): CB0101_01380.
Step 2: D-Glyceraldehyde 3-phosphate <=> 3-Phospho-D-glyceroyl phosphate. D-Glyceraldehyde 3-phosphate + Orthophosphate + NAD+ <=> 3-Phospho-D-glyceroyl phosphate + NADH + H+ (R01061, EC 1.2.1.12, 1.2.1.59). Catalysed by glyceraldehyde 3-phosphate dehydrogenase (phosphorylating): gap (CB0101_12730); glyceraldehyde-3-phosphate dehydrogenase (NAD(P)+) (phosphorylating): gap (CB0101_08410). Alternatively: D-Glyceraldehyde 3-phosphate + Orthophosphate + NADP+ <=> 3-Phospho-D-glyceroyl phosphate + NADPH + H+ (R01063, EC 1.2.1.59). Catalysed by glyceraldehyde-3-phosphate dehydrogenase (NAD(P)+) (phosphorylating): gap.
Step 3: 3-Phospho-D-glyceroyl phosphate <=> 3-Phospho-D-glycerate. ATP + 3-Phospho-D-glycerate <=> ADP + 3-Phospho-D-glyceroyl phosphate (R01512, EC 2.7.2.3). Catalysed by phosphoglycerate kinase: CB0101_15065.
Step 4: 3-Phospho-D-glycerate <=> 2-Phospho-D-glycerate. 2-Phospho-D-glycerate <=> 3-Phospho-D-glycerate (R01518, EC 5.4.2.12). Catalysed by 2,3-bisphosphoglycerate-independent phosphoglycerate mutase: CB0101_06685.
Step 5: 2-Phospho-D-glycerate <=> Phosphoenolpyruvate. 2-Phospho-D-glycerate <=> Phosphoenolpyruvate + H2O (R00658, EC 4.2.1.11). Catalysed by enolase 1/2/3: CB0101_07340.
Step 6: Phosphoenolpyruvate => Pyruvate. ATP + Pyruvate <=> ADP + Phosphoenolpyruvate (R00200, EC 2.7.1.40). Catalysed by pyruvate kinase: pyk (CB0101_02335).

Reaction sequence 2:
Step 1: Pyruvate + Thiamin diphosphate => 2-(alpha-Hydroxyethyl)thiamine diphosphate. Pyruvate + Thiamin diphosphate <=> 2-(alpha-Hydroxyethyl)thiamine diphosphate + CO2 (R00014, EC 1.2.4.1). Catalysed by pyruvate dehydrogenase E1 component subunit alpha: pdhA (CB0101_06065); pyruvate dehydrogenase E1 component subunit beta: CB0101_03425.
Step 2: 2-(alpha-Hydroxyethyl)thiamine diphosphate + Enzyme N6-(lipoyl)lysine <=> [Dihydrolipoyllysine-residue acetyltransferase] S-acetyldihydrolipoyllysine + Thiamin diphosphate (R03270, EC 1.2.4.1). Catalysed by pyruvate dehydrogenase E1 component subunit alpha: pdhA; pyruvate dehydrogenase E1 component subunit beta: CB0101_03425.
Step 3: [Dihydrolipoyllysine-residue acetyltransferase] S-acetyldihydrolipoyllysine <=> Acetyl-CoA + Enzyme N6-(dihydrolipoyl)lysine. Acetyl-CoA + Enzyme N6-(dihydrolipoyl)lysine <=> CoA + [Dihydrolipoyllysine-residue acetyltransferase] S-acetyldihydrolipoyllysine (R02569, EC 2.3.1.12). Catalysed by pyruvate dehydrogenase E2 component (dihydrolipoyllysine-residue acetyltransferase): CB0101_06380.
  Alternative to steps 1-3: Pyruvate => Acetyl-CoA. Pyruvate + CoA + NAD+ <=> Acetyl-CoA + CO2 + NADH + H+ (R00209, EC 1.2.1.104). Catalysed by pyruvate dehydrogenase E1 component subunit alpha: pdhA; pyruvate dehydrogenase E1 component subunit beta: CB0101_03425; dihydrolipoyl dehydrogenase: lpdA (CB0101_13590); pyruvate dehydrogenase E2 component (dihydrolipoyllysine-residue acetyltransferase): CB0101_06380. Alternatively: 2 Reduced ferredoxin + Acetyl-CoA + CO2 + 2 H+ <=> 2 Oxidized ferredoxin + Pyruvate + CoA (R01196, EC 1.2.7.1). Catalysed by pyruvate-ferredoxin/flavodoxin oxidoreductase: nifJ (CB0101_04300). Alternatively: Pyruvate + CoA + Oxidized flavodoxin <=> Acetyl-CoA + CO2 + Reduced flavodoxin (R10866, EC 1.2.8.1). Catalysed by pyruvate-ferredoxin/flavodoxin oxidoreductase: nifJ.
Step 4: Enzyme N6-(dihydrolipoyl)lysine <=> Enzyme N6-(lipoyl)lysine. Enzyme N6-(dihydrolipoyl)lysine + NAD+ <=> Enzyme N6-(lipoyl)lysine + NADH + H+ (R07618, EC 1.8.1.4). Catalysed by dihydrolipoyl dehydrogenase: lpdA.

Reaction sequence 3 (genes listed for only part of it):
Step 1: alpha-D-Glucose => alpha-D-Glucose 6-phosphate. ATP + alpha-D-Glucose <=> ADP + alpha-D-Glucose 6-phosphate (R01786, EC 2.7.1.2). Catalysed by glucokinase: glk (CB0101_03815); glucokinase: CB0101_03870.
Step 2: alpha-D-Glucose 6-phosphate <=> D-Fructose 6-phosphate (R13199, EC 5.3.1.9). Catalysed by glucose-6-phosphate isomerase: CB0101_02700.
Step 3: D-Fructose 6-phosphate => D-Fructose 1,6-bisphosphate. Reaction R00756 or R05805. No gene is listed for this step.
Step 4: D-Fructose 1,6-bisphosphate <=> Glycerone phosphate + D-Glyceraldehyde 3-phosphate (R01068, EC 4.1.2.13). Catalysed by fructose-bisphosphate aldolase, class I: CB0101_02185; fructose-bisphosphate aldolase, class II: fba (CB0101_01765).
Step 5: Glycerone phosphate <=> D-Glyceraldehyde 3-phosphate. Reaction R01015 (CB0101_01380), as in step 1 of reaction sequence 1.
Step 6: D-Glyceraldehyde 3-phosphate <=> 3-Phospho-D-glyceroyl phosphate. Reaction R01061 (gap), as in step 2 of reaction sequence 1. Alternatively: Reaction R01063 (gap), as in step 2 of reaction sequence 1.
Step 7: 3-Phospho-D-glyceroyl phosphate <=> 3-Phospho-D-glycerate. Reaction R01512 (CB0101_15065), as in step 3 of reaction sequence 1.
Step 8: 3-Phospho-D-glycerate <=> 2-Phospho-D-glycerate. Reaction R01518 (CB0101_06685), as in step 4 of reaction sequence 1.
Step 9: 2-Phospho-D-glycerate <=> Phosphoenolpyruvate. Reaction R00658 (CB0101_07340), as in step 5 of reaction sequence 1.
Step 10: Phosphoenolpyruvate => Pyruvate. Reaction R00200 (pyk), as in step 6 of reaction sequence 1.

Further reactions:
  D-Fructose 1,6-bisphosphate => D-Fructose 6-phosphate. D-Fructose 1,6-bisphosphate + H2O <=> D-Fructose 6-phosphate + Orthophosphate (R00762, EC 3.1.3.11). Catalysed by fructose-1,6-bisphosphatase II / sedoheptulose-1,7-bisphosphatase: glpX (CB0101_03170).
  beta-D-Glucose => beta-D-Glucose 6-phosphate. ATP + beta-D-Glucose <=> ADP + beta-D-Glucose 6-phosphate (R01600, EC 2.7.1.2). Catalysed by glucokinase: glk; glucokinase: CB0101_03870.
  alpha-D-Glucose 6-phosphate <=> beta-D-Glucose 6-phosphate (R02739, EC 5.3.1.9). Catalysed by glucose-6-phosphate isomerase: CB0101_02700.
  alpha-D-Glucose 6-phosphate <=> beta-D-Fructose 6-phosphate (R02740, EC 5.3.1.9). Catalysed by glucose-6-phosphate isomerase: CB0101_02700.
  Pyruvate <=> Phosphoenolpyruvate. ATP + Pyruvate + H2O <=> AMP + Phosphoenolpyruvate + Orthophosphate (R00199, EC 2.7.9.2). Catalysed by pyruvate, water dikinase: ppsA (CB0101_04245).
  Acetate => Acetyl-CoA. ATP + Acetate + CoA <=> AMP + Diphosphate + Acetyl-CoA (R00235, EC 6.2.1.1). Catalysed by acetyl-CoA synthetase: acs (CB0101_03620).
  Acetaldehyde <=> Acetate. Acetaldehyde + NAD+ + H2O <=> Acetate + NADH + H+ (R00710, EC 1.2.1.3). Catalysed by aldehyde dehydrogenase (NAD+): CB0101_11195.
  Ethanol <=> Acetaldehyde. Ethanol + NADP+ <=> Acetaldehyde + NADPH + H+ (R00746, EC 1.1.1.2). Catalysed by alcohol/geraniol dehydrogenase (NADP+): CB0101_03050.
  D-Glucose 1-phosphate <=> alpha-D-Glucose 6-phosphate (R00959, EC 5.4.2.2). Catalysed by phosphoglucomutase: CB0101_14295.

Compounds on the reference map, across all species:
Pyruvate; Acetyl-CoA; D-Glucose; Acetate; Oxaloacetate; Thiamin diphosphate; Phosphoenolpyruvate; Acetaldehyde; D-Fructose 6-phosphate; D-Glucose 1-phosphate; Glycerone phosphate; D-Glyceraldehyde 3-phosphate; (S)-Lactate; 3-Phospho-D-glycerate; beta-D-Glucose; 3-Phospho-D-glyceroyl phosphate; alpha-D-Glucose; D-Fructose 1,6-bisphosphate; Ethanol; 2-Phospho-D-glycerate; alpha-D-Glucose 6-phosphate; 2,3-Bisphospho-D-glycerate; beta-D-Glucose 6-phosphate; Salicin; 2-(alpha-Hydroxyethyl)thiamine diphosphate; Arbutin; Arbutin 6-phosphate; Salicin 6-phosphate; Enzyme N6-(lipoyl)lysine; Enzyme N6-(dihydrolipoyl)lysine; [Dihydrolipoyllysine-residue acetyltransferase] S-acetyldihydrolipoyllysine

The pathway described above: Glycolysis / Gluconeogenesis - Synechococcus sp. CB0101
KEGG pathway sync00010
Class: Metabolism > Carbohydrate metabolism

Glycolysis is the process of converting glucose into pyruvate and generating small amounts of ATP (energy) and NADH (reducing power). It is a central pathway that produces important precursor metabolites: six-carbon compounds of glucose-6P and fructose-6P and three-carbon compounds of glycerone-P, glyceraldehyde-3P, glycerate-3P, phosphoenolpyruvate, and pyruvate. Acetyl-CoA, another important precursor metabolite, is produced by oxidative decarboxylation of pyruvate. When the enzyme genes of this pathway are examined in completely sequenced genomes, the reaction steps of three-carbon compounds from glycerone-P to pyruvate form a conserved core module, which is found in almost all organisms and which sometimes contains operon structures in bacterial genomes. Gluconeogenesis is a synthesis pathway of glucose from noncarbohydrate precursors. It is essentially a reversal of glycolysis with minor variations of alternative paths.

Modules complete in this genome:
  Glycolysis, core module involving three-carbon compounds (M00002)
  Pyruvate oxidation, pyruvate => acetyl-CoA (M00307)

Related pathways:
  Citrate cycle (TCA cycle); Pentose phosphate pathway; Starch and sucrose metabolism; Pyruvate metabolism; Propanoate metabolism; Carbon fixation by Calvin cycle
